7,8-dihydroneopterin triphosphate biosynthesis in Pseudarthrobacter chlorophenolicus A6

Class: Cofactor biosynthesis. Proteins placed by automatic annotation (unreviewed entries).

Sub-pathway: 7,8-dihydroneopterin triphosphate from GTP
Step 1 of 1: GTP cyclohydrolase I (EC 3.5.4.16). Genes: folE (Achl_0315, B8H9T1)
  GTP + H2O = 7,8-dihydroneopterin 3'-triphosphate + formate + H(+) [RHEA:17473]
